Pathway: Benzoate degradation - Aliivibrio fischeri MJ11
KEGG pathway vfm00362
Organism: Aliivibrio fischeri MJ11 (Prokaryotes > Bacteria > other Gammaproteobacteria > Aliivibrio)
Genes are placed on KEGG's reference pathway by orthology. The organism may not use every step.
Class: Metabolism > Xenobiotics biodegradation and metabolism

Reactions
  Cyclohexane-1-carboxylate => trans-4-Hydroxycyclohexanecarboxylate. Cyclohexane-1-carboxylate + 2 Reduced ferredoxin + Oxygen + 2 H+ <=> trans-4-Hydroxycyclohexanecarboxylate + 2 Oxidized ferredoxin + H2O (R13327, EC 1.14.15.40). Catalysed by ferredoxin, 2Fe-2S: fdx (VFMJ11_0636).
  3-Oxoadipyl-CoA => Succinyl-CoA + Acetyl-CoA. Succinyl-CoA + Acetyl-CoA <=> CoA + 3-Oxoadipyl-CoA (R00829, EC 2.3.1.16). Catalysed by acetyl-CoA acyltransferase: fadA (VFMJ11_0023), fadI (VFMJ11_1944).
  3-Hydroxypimeloyl-CoA => 3-Oxopimeloyl-CoA. 3-Hydroxypimeloyl-CoA + NAD+ <=> 3-Oxopimeloyl-CoA + NADH + H+ (R05305, EC 1.1.1.35). Catalysed by 3-hydroxyacyl-CoA dehydrogenase / enoyl-CoA hydratase / 3-hydroxybutyryl-CoA epimerase: fadJ (VFMJ11_1943); 3-hydroxyacyl-CoA dehydrogenase / enoyl-CoA hydratase / 3-hydroxybutyryl-CoA epimerase / enoyl-CoA isomerase: fadB (VFMJ11_0024).
  3-Oxopimeloyl-CoA => Glutaryl-CoA. 3-Oxopimeloyl-CoA + CoA <=> Glutaryl-CoA + Acetyl-CoA (R05586, EC 2.3.1.16). Catalysed by acetyl-CoA acyltransferase: fadA, fadI.
  Crotonoyl-CoA => (S)-3-Hydroxybutanoyl-CoA. (S)-3-Hydroxybutanoyl-CoA <=> Crotonoyl-CoA + H2O (R03026, EC 4.2.1.17). Catalysed by 3-hydroxyacyl-CoA dehydrogenase / enoyl-CoA hydratase / 3-hydroxybutyryl-CoA epimerase: fadJ; 3-hydroxyacyl-CoA dehydrogenase / enoyl-CoA hydratase / 3-hydroxybutyryl-CoA epimerase / enoyl-CoA isomerase: fadB.
  Acetoacetyl-CoA => Acetyl-CoA. 2 Acetyl-CoA <=> CoA + Acetoacetyl-CoA (R00238, EC 2.3.1.16). Catalysed by acetyl-CoA acyltransferase: fadA, fadI.
  Glutaconyl-1-CoA => Crotonoyl-CoA. Glutaconyl-1-CoA <=> Crotonoyl-CoA + CO2 (R03028, EC 1.3.8.6, 7.2.4.5). Catalysed by carboxybiotin decarboxylase: VFMJ11_0552.

Compounds on the reference map, across all species
Pyruvate; Acetyl-CoA; Oxaloacetate; Acetaldehyde; Catechol; Succinyl-CoA; Phenol; 4-Hydroxybenzoate; Benzoate; 2,3-Dihydroxybenzoate; 3,4-Dihydroxybenzoate; Acetoacetyl-CoA; Benzoyl-CoA; Glutaryl-CoA; Hydroquinone; 3-Hydroxybenzoate; 2-Hydroxy-2,4-pentadienoate; 2,5-Dihydroxybenzoate; 2-Hydroxymuconate semialdehyde; 3-Oxoadipate; Crotonoyl-CoA; Pimeloyl-CoA; (S)-3-Hydroxybutanoyl-CoA; 3-Carboxy-cis,cis-muconate; 2-Carboxy-2,5-dihydro-5-oxofuran-2-acetate; Benzene; Resorcinol; 2-Maleylacetate; 3-Oxoadipyl-CoA; Glutaconyl-1-CoA; cis,cis-Muconate; 2-Hydroxymuconate; 4-Methoxybenzoate; Benzene-1,2,4-triol; 4-Hydroxybenzoyl-CoA; gamma-Oxalocrotonate; 2-Oxo-2,3-dihydrofuran-5-acetate; 4-Hydroxy-2-oxopentanoate; 2-Pyrone-4,6-dicarboxylate; 3-Hydroxy-cis,cis-muconate; cis-1,2-Dihydrobenzene-1,2-diol; 4-Carboxy-4-hydroxy-2-oxoadipate; (1E,3E)-4-Hydroxybuta-1,3-diene-1,2,4-tricarboxylate; (1E)-4-Oxobut-1-ene-1,2,4-tricarboxylate; 3-Carboxy-2-hydroxymuconate semialdehyde; 4-Carboxy-2-hydroxymuconate semialdehyde; 3-Carboxy-2,5-dihydro-5-oxofuran-2-acetate; 2-Hydroxy-2-hydropyrone-4,6-dicarboxylate; Parapyruvate; 4-Methylene-2-oxoglutarate; (1R,6S)-1,6-Dihydroxycyclohexa-2,4-diene-1-carboxylate; Cyclohexa-1,5-diene-1-carbonyl-CoA; 2-Aminobenzenesulfonate; 3-Sulfocatechol; 3-Hydroxypimeloyl-CoA; 3-Oxopimeloyl-CoA; 6-Carboxyhex-2-enoyl-CoA; 6-Hydroxycyclohex-1-ene-1-carbonyl-CoA; Cyclohexa-2,5-diene-1-carbonyl-CoA; Cyclohexa-1,4-diene-1-carbonyl-CoA; Cyclohex-1-ene-1-carbonyl-CoA; 2-Hydroxycyclohexane-1-carbonyl-CoA; 2-Oxocyclohexane-1-carbonyl-CoA; 6-Oxocyclohex-1-ene-1-carbonyl-CoA; Cyclohexane-1-carboxylate; Cyclohexane-1-carbonyl-CoA; 5-Carboxy-2-pentenoyl-CoA; (S)-5-Oxo-2,5-dihydrofuran-2-acetate; 3,4-Didehydroadipyl-CoA; 3,4-Didehydroadipyl-CoA semialdehyde; 2,3-Epoxy-2,3-dihydrobenzoyl-CoA; 2,6-Dihydroxybenzoate
